NAD de novo biosynthesis IV (anaerobic) in Saccharina japonica
Subsystem of 16bestgem Saccharina japonica, a genome-scale metabolic model of Saccharina japonica. It holds 6 reactions and 7 genes.

- L-aspartate + fumarate -> H+ + 2-iminosuccinate + succinate in the cytosol. L-aspartate : fumarate oxidoreductase (deaminating), encoded by SJ19480.
- 2-iminosuccinate + glycerone phosphate -> quinolinate + 2 H2O + phosphate in the cytosol. quinolinate synthase, encoded by SJ03717.
- 5-phospho-α-D-ribose 1-diphosphate + quinolinate + 2 H+ -> β-nicotinate D-ribonucleotide + diphosphate + CO2 in the cytosol. Nicotinate-nucleotide:pyrophosphate phosphoribosyltransferase, encoded by (SJ19144) or (SJ04451).
- β-nicotinate D-ribonucleotide + ATP + H+ -> nicotinate adenine dinucleotide + diphosphate in the cytosol. ATP:nicotinamide-nucleotide adenylyltransferase, encoded by (SJ12918) or (SJ15887).
- ATP + nicotinate adenine dinucleotide + L-glutamine + H2O -> H+ + L-glutamate + AMP + diphosphate + NAD+ in the cytosol. Deamido-NAD+:L-glutamine amido-ligase (AMP-forming), encoded by SJ20196.
- ammonium + ATP + nicotinate adenine dinucleotide -> H+ + AMP + diphosphate + NAD+ in the cytosol. NAD+ synthase, encoded by SJ20196.

Genes: SJ20196, SJ12918, SJ15887, SJ03717, SJ19144, SJ04451, SJ19480